EMBL GEMs Streptococcus phocae subsp salmonis C 4: genome-scale metabolic model of Streptococcus phocae subsp salmonis C 4
Built automatically with CarveMe from the RefSeq genome (Machado et al. 2018, PMID 30192979).

The model has 853 reactions, 682 metabolites and 335 genes. Metabolites by compartment: cytosol 504, extracellular space 114, periplasm 64.
The model file names no subsystems; reactions are grouped by the subsystem or pathway that their identifiers have in BiGG, VMH, KEGG or MetaCyc, so a group may be only a fragment of its pathway.

Subsystems (reactions, genes):
- Exchange and demand reactions: 115, 0
- Cell Envelope Biosynthesis: 93, 31
- Nucleotide Salvage Pathway: 67, 37
- Cofactor and Prosthetic Group Biosynthesis: 59, 44
- Transport: 57, 49
- Alternate Carbon Metabolism: 54, 29
- Transport, Inner Membrane: 40, 14
- Glycerophospholipid metabolism: 40, 5
- Transport, extracellular: 33, 14
- Purine and Pyrimidine Biosynthesis: 23, 23
- Glycolysis / Gluconeogenesis: 19, 22
- Transport, Outer Membrane Porin: 18, 1
- Methionine Metabolism: 14, 5
- Tyrosine, Tryptophan, and Phenylalanine Metabolism: 13, 9
- Cysteine Metabolism: 9, 5
- Arginine and proline metabolism: 9, 6
- Inorganic Ion Transport and Metabolism: 9, 2
- Membrane Metabolism: 9, 0
- Membrane Lipid Metabolism: 8, 9
- Folate Metabolism: 8, 6
- Nucleotides and nucleic acids: 7, 3
- Reactions with no subsystem: 7, 5
- Transport, Outer Membrane: 6, 1
- Pyruvate metabolism: 6, 7
- Alanine and Aspartate Metabolism: 6, 7
- Sterol Biosynthesis: 6, 2
- Pentose phosphate pathway: 6, 6
- Glycine and Serine Metabolism: 5, 2
- Nucleotide Metabolism: 4, 4
- Carbohydrates and related molecules: 4, 3
- Threonine and Lysine Metabolism: 4, 2
- Aromatic Compound degradation: 4, 1
- Pyrimidine metabolism: 4, 3
- Valine, leucine, and isoleucine metabolism: 4, 2
- Amino acids and related molecules: 4, 2
- Amino Acid Metabolism: 3, 1
- Butanoate metabolism: 3, 2
- Oxidative Phosphorylation: 3, 6
- Folate biosynthesis: 3, 3
- Fatty Acid Metabolism: 3, 0
- Citric Acid Cycle: 3, 0
- Methylglyoxal Metabolism: 3, 2
- Central Metabolism: 3, 2
- Murein Biosynthesis: 3, 4
- PHAs Metabolism: 2, 0
- Murein Recycling: 2, 0
- Membrane bioenergetics: 2, 1
- Purine metabolism: 2, 2
- Polyprenyl Metabolism: 2, 1
- Fructose and mannose metabolism: 2, 1
- NAD Metabolism: 2, 3
- Biomass and maintenance functions: 2, 3
- Nitrogen metabolism: 2, 0
- Gluconeogenesis: 2, 1
- Glycine, serine, alanine, and threonine metabolism: 2, 1
- Benzoate degradation: 1, 1
- Pyruvate Met: 1, 1
- Nucleotides: 1, 1
- Purine metabolism (De novo): 1, 2
- Sulfur metabolism: 1, 0
- Other Amino Acid Metabolism: 1, 1
- Glycerolipid metabolism: 1, 2
- Phenylacetyl-CoA pathway: 1, 0
- Energy Metabolism: 1, 0
- Fatty acid synthesis: 1, 0
- Glutamate metabolism: 1, 1
- Glyoxylate and dicarboxylate metabolism: 1, 1
- Calvin cycle/Pentose phosphate pathway: 1, 1
- Glutathione metabolism: 1, 1
- Anaplerotic Pathway: 1, 0
- Glycine, serine and threonine metabolism: 1, 2
- Starch and sucrose metabolism: 1, 2
- Vitamins and Cofactor Biosynthesis: 1, 0
- Nicotinate and nicotinamide metabolism: 1, 1
- Nitrite metabolism: 1, 1
- TCA cycle: 1, 2
- Phenylalanine metabolism: 1, 0
- Anaplerotic Reactions: 1, 1
- Propanoate metabolism: 1, 0
- Histidine metabolism: 1, 2
- Starch metabolism: 1, 1
- Oxidoreduction of electron transfer metabolites: 1, 0
- SUC transport: 1, 0
- Lipopolysaccharide biosynthesis: 1, 1
- Cofactor and Prosthetic Group Metabolism: 1, 2

Biomass reaction Biomass reaction: 0.000215957 10-Formyltetrahydrofolate + 0.497466 L-Alanine + 0.000215957 S-Adenosyl-L-methionine + 0.286451 L-Arginine + 0.233442 L-Asparagine + 0.233442 L-Aspartate + 52.4155 ATP + 0.00504062 Calcium + 0.00504062 Chloride + 0.000557809 Coenzyme A + 9.68419e-05 Co2+ + 0.129292 CTP + 0.000686609 Cu2+ + 0.0886878 L-Cysteine + 0.0253397 DATP + 0.0261638 DCTP + 0.0261638 DGTP + 0.0253397 DTTP + 0.000215957 Flavin adenine dinucleotide oxidized + 0.00650293 Fe2+ + 0.00756142 Fe3+ + 0.254849 L-Glutamine + 0.254849 L-Glutamate + 0.59329 Glycine + 0.208303 GTP + 47.0666 H2O + 0.0917461 L-Histidine + 0.281354 L-Isoleucine + 0.189029 Potassium + 0.436303 L-Leucine + 0.332324 L-Lysine + 0.148832 L-Methionine + 0.00840103 Magnesium + 0.000215957 5,10-Methylenetetrahydrofolate + 0.000669178 Mn2+ + 9.68419e-05 Menaquinol 8 + 0.00177318 Nicotinamide adenine dinucleotide + 0.000432883 Nicotinamide adenine dinucleotide phosphate + 0.179414 L-Phenylalanine + 0.214074 L-Proline + 0.000215957 Pyridoxal 5'-phosphate + 0.000215957 Riboflavin + 0.208977 L-Serine + 0.004201 Sulfate + 0.000215957 5,6,7,8-Tetrahydrofolate + 0.000215957 Thiamine diphosphate + 0.245675 L-Threonine + 0.0550478 L-Tryptophan + 0.133541 L-Tyrosine + 0.0968419 Undecaprenyl-diphospho-N-acetylmuramoyl-(N-acetylglucosamine)-L-ala-D-glu-meso-2,6-diaminopimeloyl-D-ala-D-ala + 0.139553 UTP + 0.409798 L-Valine + 0.000330231 Zinc => 52.2462 ADP + 52.2462 H+ + 52.242 Phosphate + 0.749462 Diphosphate